Protein lipoylation via endogenous pathway in Sphingomonas hengshuiensis

Class: Protein modification. Proteins placed by automatic annotation (unreviewed entries).

Sub-pathway: protein N(6)-(lipoyl)lysine from octanoyl-[acyl-carrier-protein]
Step 1 of 2: lipoyl(octanoyl) transferase (EC 2.3.1.181). Genes: lipB (TS85_02330, A0A7U5BF98)
  octanoyl-[ACP] + L-lysyl-[protein] = N(6)-octanoyl-L-lysyl-[protein] + holo-[ACP] + H(+) [RHEA:17665]
Step 2 of 2: lipoyl synthase (EC 2.8.1.8). Genes: lipA (TS85_07305, A0A7U4LEM2)
  [[Fe-S] cluster scaffold protein carrying a second [4Fe-4S](2+) cluster] + N(6)-octanoyl-L-lysyl-[protein] + 2 oxidized [2Fe-2S]-[ferredoxin] + 2 S-adenosyl-L-methionine + 4 H(+) = [[Fe-S] cluster scaffold protein] + N(6)-[(R)-dihydrolipoyl]-L-lysyl-[protein] + 4 Fe(3+) + 2 hydrogen sulfide + 2 5'-deoxyadenosine + 2 L-methionine + 2 reduced [2Fe-2S]-[ferredoxin] [RHEA:16585]
